Pathway: Thiamine metabolism - Arachis ipaensis
KEGG pathway aip00730
Organism: Arachis ipaensis (Eukaryotes > Plants > Eudicots > Pea family)
Derived from the reference map by orthology, which does not show that the pathway is active here.
Class: Metabolism > Metabolism of cofactors and vitamins

Thiamine biosynthesis, plants, AIR (+ NAD+) => TMP/thiamine/TPP (module M00897, complete in this genome):
Step 1: Glycine + NAD+ => ADP-5-ethyl-4-methylthiazole-2-carboxylate. NAD+ + Glycine + [Protein]-L-cysteine <=> ADP-5-ethyl-4-methylthiazole-2-carboxylate + Nicotinamide + [Protein]-dehydroalanine + 3 H2O (R10685, EC 2.4.2.60). Catalysed by cysteine-dependent adenosine diphosphate thiazole synthase: 107643278, 107630145.
Step 2: ADP-5-ethyl-4-methylthiazole-2-carboxylate => 2-(2-Carboxy-4-methylthiazol-5-yl)ethyl phosphate. Reaction R10711. No gene is listed for this step.
Step 3: New starting compound: Aminoimidazole ribotide => 4-Amino-2-methyl-5-(phosphooxymethyl)pyrimidine. Aminoimidazole ribotide + S-Adenosyl-L-methionine <=> 4-Amino-2-methyl-5-(phosphooxymethyl)pyrimidine + 5'-Deoxyadenosine + L-Methionine + Formate + CO (R03472, EC 4.1.99.17). Catalysed by phosphomethylpyrimidine synthase: THIC (107608449).
Step 4: 4-Amino-2-methyl-5-(phosphooxymethyl)pyrimidine => 4-Amino-5-hydroxymethyl-2-methylpyrimidine diphosphate. ATP + 4-Amino-2-methyl-5-(phosphooxymethyl)pyrimidine <=> ADP + 4-Amino-5-hydroxymethyl-2-methylpyrimidine diphosphate (R04509, EC 2.7.4.7). Catalysed by hydroxymethylpyrimidine kinase / phosphomethylpyrimidine kinase / thiamine-phosphate diphosphorylase: TH1 (107638477).
Step 5: 4-Amino-5-hydroxymethyl-2-methylpyrimidine diphosphate + 2-(2-Carboxy-4-methylthiazol-5-yl)ethyl phosphate => Thiamin monophosphate. 4-Amino-5-hydroxymethyl-2-methylpyrimidine diphosphate + 2-(2-Carboxy-4-methylthiazol-5-yl)ethyl phosphate <=> Thiamin monophosphate + Diphosphate + CO2 (R10712, EC 2.5.1.3). Catalysed by hydroxymethylpyrimidine kinase / phosphomethylpyrimidine kinase / thiamine-phosphate diphosphorylase: TH1.
Step 6: Thiamin monophosphate => Thiamine. Thiamin monophosphate + H2O <=> Thiamine + Orthophosphate (R02135, EC 3.1.3.100). Catalysed by ribosome biogenesis GTPase / thiamine phosphate phosphatase: EMB1688 (107623333); thiamine phosphate phosphatase / amino-HMP aminohydrolase: 107615600.
Step 7: Thiamine => Thiamin diphosphate. ATP + Thiamine <=> AMP + Thiamin diphosphate (R00619, EC 2.7.6.2). Catalysed by thiamine pyrophosphokinase: TPK1 (107645626), 107626135.

Thiamine salvage pathway, HMP/HET => TMP (module M00899, complete in this genome):
Step 1: 5-(2-Hydroxyethyl)-4-methylthiazole => 4-Methyl-5-(2-phosphooxyethyl)thiazole. ATP + 5-(2-Hydroxyethyl)-4-methylthiazole <=> ADP + 4-Methyl-5-(2-phosphooxyethyl)thiazole (R04448, EC 2.7.1.50). Catalysed by hydroxyethylthiazole kinase: 107623151, 107625375, 107612780.
Step 2: New starting compound: 4-Amino-5-hydroxymethyl-2-methylpyrimidine => 4-Amino-2-methyl-5-(phosphooxymethyl)pyrimidine. ATP + 4-Amino-5-hydroxymethyl-2-methylpyrimidine <=> ADP + 4-Amino-2-methyl-5-(phosphooxymethyl)pyrimidine (R03471, EC 2.7.1.49). Catalysed by hydroxymethylpyrimidine kinase / phosphomethylpyrimidine kinase / thiamine-phosphate diphosphorylase: TH1.
Step 3: 4-Amino-2-methyl-5-(phosphooxymethyl)pyrimidine => 4-Amino-5-hydroxymethyl-2-methylpyrimidine diphosphate. Reaction R04509 (TH1), as in step 4 of module M00897.
Step 4: 4-Amino-5-hydroxymethyl-2-methylpyrimidine diphosphate + 4-Methyl-5-(2-phosphooxyethyl)thiazole => Thiamin monophosphate. 4-Amino-5-hydroxymethyl-2-methylpyrimidine diphosphate + 4-Methyl-5-(2-phosphooxyethyl)thiazole <=> Diphosphate + Thiamin monophosphate (R03223, EC 2.5.1.3). Catalysed by hydroxymethylpyrimidine kinase / phosphomethylpyrimidine kinase / thiamine-phosphate diphosphorylase: TH1.

Further reactions:
  Thiamin diphosphate => Thiamin monophosphate. Thiamin diphosphate + H2O <=> Thiamin monophosphate + Orthophosphate (R00615, EC 3.6.1.15, 3.6.1.-). Catalysed by nucleoside-triphosphatase: 107642506; ribosome biogenesis GTPase / thiamine phosphate phosphatase: EMB1688.
  Thiamin diphosphate => Thiamin triphosphate. Thiamin diphosphate + ADP <=> Thiamin triphosphate + AMP (R11319, EC 2.7.4.3). Catalysed by adenylate kinase: 107630043, 107605033, ADK (107648657), 107614092, AMK2 (107629751), 107625250, 107631504.
  N-Formyl-4-amino-5-aminomethyl-2-methylpyrimidine => 4-Amino-5-aminomethyl-2-methylpyrimidine. N-Formyl-4-amino-5-aminomethyl-2-methylpyrimidine + H2O <=> 4-Amino-5-aminomethyl-2-methylpyrimidine + Formate (R11313, EC 3.5.1.-). Catalysed by formylaminopyrimidine deformylase / aminopyrimidine aminohydrolase: 107639147.
  4-Amino-5-aminomethyl-2-methylpyrimidine => 4-Amino-5-hydroxymethyl-2-methylpyrimidine. 4-Amino-5-aminomethyl-2-methylpyrimidine + H2O <=> 4-Amino-5-hydroxymethyl-2-methylpyrimidine + Ammonia (R09993, EC 3.5.99.-). Catalysed by formylaminopyrimidine deformylase / aminopyrimidine aminohydrolase: 107639147; thiamine phosphate phosphatase / amino-HMP aminohydrolase: 107615600.
  D-Glyceraldehyde 3-phosphate + Pyruvate => 1-Deoxy-D-xylulose 5-phosphate. Pyruvate + D-Glyceraldehyde 3-phosphate <=> 1-Deoxy-D-xylulose 5-phosphate + CO2 (R05636, EC 2.2.1.7). Catalysed by 1-deoxy-D-xylulose-5-phosphate synthase: CLA1 (107638192), 107638530, DXPS3 (107612753), 107631378, 107642024.
  [Enzyme]-cysteine + L-Cysteine => [Enzyme]-S-sulfanylcysteine. [Enzyme]-cysteine + L-Cysteine <=> [Enzyme]-S-sulfanylcysteine + L-Alanine (R07460, EC 2.8.1.7). Catalysed by cysteine desulfurase: NFS1 (107642669).

Modules complete in this genome:
  Thiamine biosynthesis, plants, AIR (+ NAD+) => TMP/thiamine/TPP (M00897)
  Thiamine salvage pathway, HMP/HET => TMP (M00899)
